Organism: Spirochaeta isovalerica. Proteins placed by automatic annotation (unreviewed entries).

Member: starch synthase (EC 2.4.1.21). Genes: glgA (HNR50_000313, A0A841R6L4)
  [(1->4)-alpha-D-glucosyl](n) + ADP-alpha-D-glucose = [(1->4)-alpha-D-glucosyl](n+1) + ADP + H(+) [RHEA:18189]

Pathway: glycogen biosynthesis (glycan biosynthesis) in Spirochaeta isovalerica.
